MapMan bin: Phytohormone action > signalling peptides > NCRP (non-cysteine-rich-peptide) category > CLE-peptide activity
Species: Solanum lycopersicum
Database: MapMan bin assignment (PLAZA 5.0)
Identifier: 11.10.1.10
Parent bin: Phytohormone action > signalling peptides > NCRP (non-cysteine-rich-peptide) category
Child terms with annotated genes: Phytohormone action > signalling peptides > NCRP (non-cysteine-rich-peptide) category > CLE-peptide activity > CLE-precursor polypeptide (11)

Phytohormone action > signalling peptides > NCRP (non-cysteine-rich-peptide) category > CLE-peptide activity > CLE-precursor polypeptide (11):
CLV3, Solyc01g011105.1, Solyc01g014100.3, Solyc01g098890.1, Solyc02g067550.2, Solyc02g087470.4, Solyc03g025960.1, Solyc05g006610.4, Solyc05g009915.1, Solyc07g053370.1, Solyc07g062670.1
